Glycerophospholipid metabolism in Nitratiruptor tergarcus DSM 16512

Class: Membrane lipid metabolism. Proteins placed by automatic annotation (unreviewed entries).

Member: glycerol-3-phosphate dehydrogenase [NAD(P)(+)] (EC 1.1.1.94); glycerol-3-phosphate dehydrogenase (NAD(+)) (EC 1.1.1.8). Genes: gpsA (SAMN05660197_1583, A0A1W1WTX7)
  sn-glycerol 3-phosphate + NAD(+) = dihydroxyacetone phosphate + NADH + H(+) [RHEA:11092]
  sn-glycerol 3-phosphate + NADP(+) = dihydroxyacetone phosphate + NADPH + H(+) [RHEA:11096]
